Csnk1g3
Organism: Mus musculus (translated from human by orthology)
Modification: phosphorylation
Evidence: text mining, prediction, high-throughput screens or automatic expansion of pathway diagrams; not curated as such by hand; the effect may be indirect

Proteins and sites reported downstream:
- Foxo1: Ser319 [NCI-PID; PMID 11980723]; Ser326 [NCI-PID; PMID 11980723]